UDP-N-acetyl-alpha-D-glucosamine biosynthesis in Drosophila albomicans

Class: Nucleotide-sugar biosynthesis. Proteins placed by automatic annotation (unreviewed entries).

Sub-pathway: N-acetyl-alpha-D-glucosamine 1-phosphate from alpha-D-glucosamine 6-phosphate (route I)
Step 2 of 2: phosphoacetylglucosamine mutase (EC 5.4.2.3). Genes: LOC117567398 (A0A6P8WHR9)
  N-acetyl-alpha-D-glucosamine 1-phosphate = N-acetyl-D-glucosamine 6-phosphate [RHEA:23804]

Sub-pathway: alpha-D-glucosamine 6-phosphate from D-fructose 6-phosphate
Step 1 of 1: glutamine--fructose-6-phosphate transaminase (isomerizing) (EC 2.6.1.16). Genes: LOC117575061 (A0A6P8XF84), LOC117575017 (A0A6P8ZDK5)
  D-fructose 6-phosphate + L-glutamine = D-glucosamine 6-phosphate + L-glutamate [RHEA:13237]
